Gut microbiome atlas model msp_1141, a genome-scale metabolic model of [Mycoplasma] sp. CAG:877 (metagenomic species pangenome msp_1141): subsystems with one or two reactions
The model file names no subsystems; reactions are grouped by the subsystem or pathway that their identifiers have in BiGG, VMH, KEGG or MetaCyc, so a group may be only a fragment of its pathway.

- H2O + PPi → 2 Phosphate + 2 H+ in the cytosol. Pyrophosphate phosphohydrolase (EC 3.6.1.1), no gene assigned.
Subsystem: (aminomethyl)phosphonate degradation

- 2 Putrescine ⇌ NH3 + Homospermidine in the cytosol. Putrescine:putrescine 4-aminobutyltransferase (ammonia-forming) (EC 2.5.1.44), no gene assigned.
Subsystem: Tropane, piperidine and pyridine alkaloid biosynthesis

- ATP + Pyridoxal → ADP + Pyridoxal phosphate in the cytosol. ATP:pyridoxal 5'-phosphotransferase (EC 2.7.1.35), no gene assigned.
Subsystem: Vitamin B6 metabolism

- PPi + AMP + Phosphoenolpyruvate → ATP + Phosphate + Pyruvate + H+ in the cytosol. ATP:pyruvate,orthophosphate phosphotransferase (EC 2.7.9.1), no gene assigned.
- H2O + (R)-S-Lactoylglutathione → GSH + H+ + D-Lactate in the cytosol. S-(2-Hydroxyacyl)glutathione hydrolase (EC 3.1.2.6), no gene assigned.
Subsystem: Pyruvate metabolism

- NAD + CoA + Pyruvate → NADH + CO2 + Acetyl-CoA in the cytosol. pyruvate:NAD+ 2-oxidoreductase (CoA-acetylating) (EC 1.2.4.1, 1.8.1.4, 2.3.1.12, 1.2.1.51), no gene assigned.
Subsystem: pyruvate fermentation to acetate and lactate I

- Phosphate + Acetyl-CoA + H+ ⇌ CoA + Acetylphosphate in the cytosol. Acetyl-CoA:orthophosphate acetyltransferase (EC 2.3.1.8), no gene assigned.
- ADP + Acetylphosphate → ATP + Acetate + H+ in the cytosol. ATP:acetate phosphotransferase (EC 2.7.2.1, 2.7.2.15), no gene assigned.
Subsystem: Taurine and hypotaurine metabolism

- 2 O2- → O2 + H2O2 in the cytosol. Superoxide:superoxide oxidoreductase (EC 1.15.1.1), no gene assigned.
Subsystem: superoxide radicals degradation

- L-Alanine ⇌ D-Alanine in the cytosol. L-Alanine racemase (EC 5.1.1.1), no gene assigned.
- ATP + 2 D-Alanine → ADP + Phosphate + H+ + Ala-Ala in the cytosol. D-AlanineD-Alanine ligase (ADP-forming) (EC 6.3.2.4), no gene assigned.
Subsystem: D-Alanine metabolism

- HMG-CoA ⇌ Acetyl-CoA + Acetoacetate in the cytosol. (S)-3-Hydroxy-3-methylglutaryl-CoA acetoacetate-lyase (EC 4.1.3.4), no gene assigned.
- Succinyl-CoA + Acetoacetate ⇌ Succinate + Acetoacetyl-CoA in the cytosol. Succinyl-CoA:3-oxo-acid CoA-transferase (EC 2.8.3.5), no gene assigned.
Subsystem: Synthesis and degradation of ketone bodies

- H2O + GTP → Formate + H+ + 7,8-Dihydroneopterin 3'-triphosphate in the cytosol. GTP 7,8-8,9-dihydrolase (EC 3.5.4.16), no gene assigned.
Subsystem: superpathway of chorismate metabolism

- H2O + 3-phosphoadenylylsulfate → Phosphate + H+ + APS in the cytosol. 3'-Phospho-5'-adenylyl sulfate 3'(2')-phosphohydrolase (EC 3.1.3.7), no gene assigned.
- 3-phosphoadenylylsulfate + trdrd → Adenosine 3-5-bisphosphate + Sulfite + trdox in the cytosol. adenosine 3',5'-bisphosphate,sulfite:oxidized-thioredoxin oxidoreductase (EC 1.8.4.8), no gene assigned.
Subsystem: Sulfur metabolism

- 3-Hydroxypropanoyl-CoA ⇌ H2O + Acrylyl-CoA in the cytosol. 3-Hydroxypropionyl-CoA hydro-lyase (EC 4.2.1.17), no gene assigned.
- Acrylyl-CoA + FADH2 → FAD + Propionyl-CoA in the cytosol. Propanoyl-CoA:(acceptor) 2,3-oxidoreductase (EC 1.3.99.3), no gene assigned.
Subsystem: beta-Alanine metabolism

- H2O + 3-Fumarylpyruvate → Pyruvate + H+ + Fumarate in the cytosol. 3-Fumarylpyruvate acylhydrolase (EC 3.7.1.5), no gene assigned.
Subsystem: Tyrosine metabolism

- ADP + Carbamoylphosphate → ATP + H+ + Carbamate in the cytosol. ATP:carbamate phosphotransferase (EC 2.7.2.2), no gene assigned.
- 16 H2O + 16 ATP + N2 + 8 Reducedferredoxin ⇌ 16 ADP + 16 Phosphate + 2 NH3 + 6 H+ + 8 Oxidizedferredoxin + H2 in the cytosol. reduced ferredoxin:dinitrogen oxidoreductase (ATP-hydrolysing) (EC 1.18.6.1), no gene assigned.
Subsystem: Nitrogen metabolism

- Glycerone-phosphate + 3-Oxopropanoate → DKHP in the cytosol. 5-Dehydro-2-deoxy-D-glyconate-6-phosphate (EC 4.1.2.29, 4.1.2.13), no gene assigned.
Subsystem: Inositol phosphate metabolism

- ATP + Sedoheptulose7-phosphate → ADP + Sedoheptulose 1,7-bisphosphate in the cytosol. ATP:Sedoheptulose 7-phosphate 1-phosphotransferase (EC 2.7.1.11), no gene assigned.
Subsystem: sedoheptulose bisphosphate bypass

- Putrescine + Spermidine ⇌ 1,3-Propanediamine + Homospermidine in the cytosol. Spermidine:putrescine 4-aminobutyltransferase (EC 2.5.1.45, 2.5.1.44), no gene assigned.
Subsystem: homospermidine biosynthesis

- NADPH + H+ + Acetoacetyl-CoA → NADP + (S)-3-Hydroxybutyryl-CoA in the cytosol. (S)-3-Hydroxybutanoyl-CoA:NADP+ oxidoreductase (EC 1.1.1.157), no gene assigned.
- H2O + 2-Hydroxymuconic semialdehyde → Formate + H+ + Oxopent-4-enoate in the cytosol. 2-hydroxymuconic semi-aldehyde (EC 3.7.1.9), no gene assigned.
Subsystem: Benzoate degradation

- Pyruvate + L-Aspartate4-semialdehyde → 2 H2O + H+ + Dihydrodipicolinate in the cytosol. L-Aspartate-4-semialdehyde hydro-lyase (adding pyruvate and (EC 4.2.1.52), no gene assigned.
Subsystem: L-lysine biosynthesis I

- Glucose-1-phosphate + TTP ⇌ PPi + dTDPglucose in the cytosol. dTTP:alpha-D-glucose-1-phosphate thymidylyltransferase (EC 2.7.7.24, 2.7.7.33), no gene assigned.
- dTDP-4-oxo-6-deoxy-D-glucose ⇌ dTDP-4-oxo-L-rhamnose in the cytosol. dTDP-4-dehydro-6-deoxy-D-glucose 3,5-epimerase (EC 5.1.3.13), no gene assigned.
Subsystem: Streptomycin biosynthesis

- H2O + (R)-Amygdalin → D-Glucose + (R)-Prunasin in the cytosol. amygdalin beta-glucosidase (EC 3.2.1.117), no gene assigned.
- H2O + (R)-Prunasin → D-Glucose + Mandelonitrile in the cytosol. (R)-Prunasin beta-D-glucohydrolase (EC 3.2.1.118), no gene assigned.
Subsystem: Cyanoamino acid metabolism

- H2O + L-histidinol-phosphate → Phosphate + H+ + L-Histidinol in the cytosol. L-Histidinol-phosphate phosphohydrolase (EC 3.1.3.15), no gene assigned.
Subsystem: Histidine metabolism

- Glycine + 4-Trimethylammoniobutanal ⇌ 3-Hydroxy-N6,N6,N6-trimethyl-L-lysine in the cytosol. 5,10-Methylenetetrahydrofolate:glycine hydroxymethyltransferase (EC 2.1.2.1, 4.1.2.-), no gene assigned.
Subsystem: Lysine degradation

- H2O + LacCer → beta D-Galactose + Glucocerebroside in the cytosol. beta-D-Galactosyl-1,4-beta-D-glucosylceramide galactohydrolase (EC 3.2.1.23), no gene assigned.
- H2O + LacCer → Galactose + Glucocerebroside in the cytosol. beta-D-Galactosyl-1,4-beta-D-glucosylceramide galactohydrolase (EC 3.2.1.23), no gene assigned.
Subsystem: Sphingolipid metabolism

- H2O + NADP + 2,4-Diaminopentanoate ⇌ NADPH + NH3 + H+ + 2-Amino-4-oxopentanoate in the cytosol. D-threo-2,4-diaminopentanoate:NADP+ oxidoreductase(phosphorylating) (EC 1.2.1.12, 1.4.1.12), no gene assigned.
Subsystem: D-Arginine and D-ornithine metabolism

- H2O + 2-Acetyl-1-alkyl-sn-glycero-3-phosphocholine → Acetate + H+ + 1-Alkyl-sn-glycero-3-phosphocholine in the cytosol. 1-Alkyl-2-acetyl-sn-glycero-3-phosphocholine acetohydrolase (EC 3.1.1.47), no gene assigned.
- Acyl-CoA + 1-Alkyl-sn-glycero-3-phosphate → CoA + 2-Acyl-1-alkyl-sn-glycero-3-phosphate in the cytosol. Acetyl-CoA:1-alkyl-sn-glycero-3-phosphate 2-O-acetyltransferase (EC 2.3.1.51), no gene assigned.
Subsystem: Ether lipid metabolism

- H2O + UDP-3-O-(beta-hydroxymyristoyl)-N-acetylglucosamine → Acetate + UDP-3-O-(beta-hydroxymyristoyl)-D-glucosamine in the cytosol. UDP-3-O-acetylglucosamine deacetylase (EC 3.5.1.-), no gene assigned.
Subsystem: Lipopolysaccharide biosynthesis

- H2O + 3-Ketolactose → beta-D-Glucose + 3-Keto-beta-D-galactose in the cytosol. 3-Ketolactose galactohydrolase (EC 3.2.1.23), no gene assigned.
Subsystem: lactose degradation II

- H2O + beta-D-Glucosyl-2-coumarinate → D-Glucose + 2-Coumarinate in the cytosol. beta-D-Glucosyl-2-coumarinate glucohydrolase (EC 3.2.1.21), no gene assigned.
- S-Adenosyl-L-methionine + 5-Hydroxyferuloyl-CoA ⇌ S-Adenosyl-homocysteine + H+ + Sinapoyl-CoA in the cytosol. S-adenosyl-L-methionine:caffeoyl-CoA 3-O-methyltransferase (EC 2.1.1.104), no gene assigned.
Subsystem: Phenylpropanoid biosynthesis

- H2O + 2-Hydroxy-6-oxoocta-2,4,7-trienoate → H+ + Acrylate + Oxopent-4-enoate in the cytosol. 2-Hydroxy-6-oxoocta-2,4,7-trienoate formylhydrolase (EC 3.7.1.9), no gene assigned.
Subsystem: Styrene degradation

- UDP-N-acetyl-D-mannosamine + Undecaprenyl diphospho N-acetyl-glucosamine ⇌ UDP + N-Acetyl-beta-D-mannosaminyl-1,4-N-acetyl-D- glucosaminyldiphosphoundecaprenol in the cytosol. UDP-N-acetyl-D-mannosamine:N-acetyl-beta-D- (EC 2.4.1.187), no gene assigned.
Subsystem: poly(ribitol phosphate) wall teichoic acid biosynthesis I (B. subtilis)

- NADPH + H+ + Acetoacetyl-CoA → NADP + 3-Hydroxybutanoyl-CoA in the cytosol. (S)-3-Hydroxybutanoyl-CoA:NADP+ oxidoreductase (EC 1.1.1.157), no gene assigned.
Subsystem: acetyl-CoA fermentation to butanoate II

- H2O + Crotonyl-CoA ⇌ 3-Hydroxybutanoyl-CoA in the cytosol. rxn03874 (EC 4.2.1.17), no gene assigned.
Subsystem: unsaturated, even numbered fatty acid beta-oxidation

- H2O + 2-Hydroxy-5-methyl-cis,cis-muconic semialdehyde → Formate + H+ + 2-Hydroxy-cis-hex-2,4-dienoate in the cytosol. 2-Hydroxy-5-methyl-cis,cis-muconic-semialdehyde formylhydrolase (EC 3.7.1.9), no gene assigned.
Subsystem: Xylene degradation

- H2O + cis-2-Methyl-5-isopropylhexa-2,5-dienoyl-CoA ⇌ 3-Hydroxy-2,6-dimethyl-5-methylene-heptanoyl-CoA in the cytosol. cis-2-Methyl-5-isopropylhexa-2,5-dienoyl-CoA hydro-lyase (EC 4.2.1.17), no gene assigned.
- H2O + trans-2-Methyl-5-isopropylhexa-2,5-dienoyl-CoA ⇌ 3-Hydroxy-2,6-dimethyl-5-methylene-heptanoyl-CoA in the cytosol. trans-2-Methyl-5-isopropylhexa-2,5-dienoyl-CoA hydro-lyase (EC 4.2.1.17), no gene assigned.
Subsystem: Limonene and pinene degradation

- 2-Oxoglutarate + dTDP-3-amino-3,6-dideoxy-D-glucose → L-Glutamate + dTDP-3-oxo-6-deoxy-D-glucose in the cytosol. rxn04285 (EC 2.6.1.89), no gene assigned.
- 2-Oxoglutarate + dTDP-3-amino-3,4,6-trideoxy-D-glucose → L-Glutamate + dTDP-3-oxo-4,6-dideoxy-D-glucose in the cytosol. rxn04288 (EC 2.6.1.-), no gene assigned.
Subsystem: Polyketide sugar unit biosynthesis

- ribose-5-phosphate + Aminofructose 6-phosphate → Sedoheptulose7-phosphate + Iminoerythrose 4-phosphate in the cytosol. sedoheptulose-7-phosphate:D-glyceraldehyde-3-phosphate (EC 2.2.1.1), no gene assigned.
Subsystem: Biosynthesis of ansamycins

- S-Adenosyl-L-methionine + Myricetin → S-Adenosyl-homocysteine + H+ + Laricitrin in the cytosol. S-adenosyl-L-methionine:myricetin O-methyltransferase (EC 2.1.1.149), no gene assigned.
- S-Adenosyl-L-methionine + Laricitrin → S-Adenosyl-homocysteine + H+ + Syringetin in the cytosol. S-adenosyl-L-methionine:myricetin O-methyltransferase (EC 2.1.1.149), no gene assigned.
Subsystem: Flavone and flavonol biosynthesis

- ATP + CoA + H+ + Myristic acid → PPi + AMP + Myristoyl-CoA in the cytosol. fatty-acid--CoA ligase (tetradecanoate) (EC 6.2.1.3), no gene assigned.
Subsystem: long-chain fatty acid activation

- H2O + GM2 → N-Acetyl-D-chondrosamine + GM3 in the cytosol. N-Acetyl-D-galactosaminyl-(N-acetylneuraminyl)-D-galactosyl-D- (EC 3.2.1.52), no gene assigned.
Subsystem: Glycosphingolipid biosynthesis - ganglio series

- H2O + Ala-Ala ⇌ 2 D-Alanine in the cytosol. D-Ala-D-Ala dipeptidase (EC 3.4.13.22, 3.4.17.14), no gene assigned.
Subsystem: vancomycin resistance I

- NADPH + H+ + 3-Oxostearoyl-CoA → NADP + 3-Hydroxystearoyl-CoA in the cytosol. rxn07573 (EC 1.1.1.-), no gene assigned.
Subsystem: Biosynthesis of unsaturated fatty acids

- H2O + (2E)-5-Methylhexa-2,4-dienoyl-CoA → 3-Hydroxy-5-methylhex-4-enoyl-CoA in the cytosol. 3-hydroxy-5-methylhex-4-enoyl-CoA hydro-lyase (EC 4.2.1.17), no gene assigned.
Subsystem: Geraniol degradation

- UDP-N-acetylglucosamine + Undecaprenylphosphate ⇌ UMP + Undecaprenyl diphospho N-acetyl-glucosamine in the cytosol. UDP-N-acetylglucosamine:undecaprenylphosphate N-acetylglucosamine -1-phosphate transferase (EC 2.7.8.33), no gene assigned.
Subsystem: enterobacterial common antigen biosynthesis

- Pyruvate + H+ + 2-Oxobutyrate → CO2 + 2-Aceto-2-hydroxybutanoate in the cytosol. 2-aceto-2-hydroxybutanoate synthase (EC 4.1.3.18), no gene assigned.
Subsystem: Valine, leucine and isoleucine biosynthesis

- Acetyl-CoA + Spermidine → CoA + H+ + N1-Acetylspermidine in the cytosol. Spermidine acetyltransferase (EC 2.3.1.57), no gene assigned.
Subsystem: spermine and spermidine degradation I

- Acetyl-CoA + Demethylphosphinothricin ⇌ CoA + N-Adpt in the cytosol. acetyl-CoA:demethylphosphinothricin N-acetyltransferase (EC 2.3.1.-, 2.3.1.183), no gene assigned.
Subsystem: Phosphonate and phosphinate metabolism

- NADP + L-Sorbosonate ⇌ NADPH + H+ + 2,5-diketo-D-gluconate in the cytosol. 2-dehydro-L-idonate:NADP+ 5-oxidoreductase (EC 1.1.1.274), no gene assigned.
Subsystem: ketogluconate metabolism

- ADP [cytosol] + Phosphate [cytosol] + 4 H+ [extracellularC] → H2O [cytosol] + ATP [cytosol] + 3 H+ [cytosol]. ATP synthase (four protons for one ATP) (periplasm) (EC 3.6.3.14, 7.1.2.2), no gene assigned.
Subsystem: ATP biosynthesis

- ADP + Phosphate + Isovaleryl-CoA → ATP + CoA + Isovaleric acid in the cytosol. 4-Methyl-2-oxopentanoate:NAD+ oxidoreductase (EC 1.2.1.25), no gene assigned.
Subsystem: L-leucine degradation I